Benzoate degradation - Flavobacterium channae
KEGG pathway fcb00362
Organism: Flavobacterium channae (Prokaryotes > Bacteria > Bacteroidota > Flavobacterium)
Projected from a reference pathway through KEGG orthologs, so not all of it need apply to this organism.
Only part of this genome's gene assignments is listed here.
Class: Metabolism > Xenobiotics biodegradation and metabolism

## Reactions
* 3-Oxoadipyl-CoA => Succinyl-CoA + Acetyl-CoA. Succinyl-CoA + Acetyl-CoA <=> CoA + 3-Oxoadipyl-CoA (R00829, EC 2.3.1.16). Catalysed by acetyl-CoA acyltransferase: LOS89_05750.
* 4-Hydroxybenzoyl-CoA => 4-Hydroxybenzoate. 4-Hydroxybenzoyl-CoA + H2O <=> 4-Hydroxybenzoate + CoA (R01301, EC 3.1.2.23). Catalysed by 4-hydroxybenzoyl-CoA thioesterase: LOS89_06220.
* 3-Hydroxypimeloyl-CoA => 3-Oxopimeloyl-CoA. 3-Hydroxypimeloyl-CoA + NAD+ <=> 3-Oxopimeloyl-CoA + NADH + H+ (R05305, EC 1.1.1.35). Catalysed by 3-hydroxyacyl-CoA dehydrogenase: LOS89_05755.
* 3-Oxopimeloyl-CoA => Glutaryl-CoA. 3-Oxopimeloyl-CoA + CoA <=> Glutaryl-CoA + Acetyl-CoA (R05586, EC 2.3.1.16). Catalysed by acetyl-CoA acyltransferase: LOS89_05750.
* Glutaryl-CoA => Crotonoyl-CoA. Glutaryl-CoA + Electron-transferring flavoprotein <=> Crotonoyl-CoA + Reduced electron-transferring flavoprotein + CO2 (R02488, EC 1.3.8.6). Catalysed by glutaryl-CoA dehydrogenase: LOS89_11685.
* (S)-3-Hydroxybutanoyl-CoA => Acetoacetyl-CoA. (S)-3-Hydroxybutanoyl-CoA + NADP+ <=> Acetoacetyl-CoA + NADPH + H+ (R01976, EC 1.1.1.157). Catalysed by 3-hydroxybutyryl-CoA dehydrogenase: LOS89_04835.
* Acetoacetyl-CoA => Acetyl-CoA. 2 Acetyl-CoA <=> CoA + Acetoacetyl-CoA (R00238, EC 2.3.1.16, 2.3.1.9). Catalysed by acetyl-CoA C-acetyltransferase: LOS89_06905; acetyl-CoA acyltransferase: LOS89_05750.
